L-kynurenine degradation in Chelatococcus asaccharovorans

Class: Amino-acid degradation. Proteins placed by automatic annotation (unreviewed entries).

Sub-pathway: L-alanine and anthranilate from L-kynurenine
Step 1 of 1: kynureninase (EC 3.7.1.3). Genes: kynU (C7450_110205, A0A2V3U035)
  L-kynurenine + H2O = anthranilate + L-alanine + H(+) [RHEA:16813]
  3-hydroxy-L-kynurenine + H2O = 3-hydroxyanthranilate + L-alanine + H(+) [RHEA:25143]
